Urate degradation in Cohnella lubricantis

Class: Purine metabolism. Proteins placed by automatic annotation (unreviewed entries).

Sub-pathway: (S)-allantoin from urate
Step 3 of 3: 2-oxo-4-hydroxy-4-carboxy-5-ureidoimidazoline decarboxylase (EC 4.1.1.97). Genes: uraD (H4Q31_06570, A0A841T6N0)
  5-hydroxy-2-oxo-4-ureido-2,5-dihydro-1H-imidazole-5-carboxylate + H(+) = (S)-allantoin + CO2 [RHEA:26301]
